Protoporphyrin-IX biosynthesis in Mycobacterium decipiens

Class: Porphyrin-containing compound metabolism. Proteins placed by automatic annotation (unreviewed entries).

Sub-pathway: 5-aminolevulinate from L-glutamyl-tRNA(Glu)
Step 1 of 2: glutamyl-tRNA reductase (EC 1.2.1.70). Genes: hemA (B8W66_03375, A0A1X2LZG6)
  (S)-4-amino-5-oxopentanoate + tRNA(Glu) + NADP(+) = L-glutamyl-tRNA(Glu) + NADPH + H(+) [RHEA:12344]
Step 2 of 2: glutamate-1-semialdehyde 2,1-aminomutase (EC 5.4.3.8). Genes: hemL (B8W66_03290, A0A1X2LZ69)
  (S)-4-amino-5-oxopentanoate = 5-aminolevulinate [RHEA:14265]

Sub-pathway: coproporphyrinogen-III from 5-aminolevulinate
Step 1 of 4: porphobilinogen synthase (EC 4.2.1.24). Genes: B8W66_03355 (A0A1X2LZ87)
  2 5-aminolevulinate = porphobilinogen + 2 H2O + H(+) [RHEA:24064]
Step 4 of 4: uroporphyrinogen decarboxylase (EC 4.1.1.37). Genes: hemE (B8W66_21500, A0A1X2LR19)
  uroporphyrinogen III + 4 H(+) = coproporphyrinogen III + 4 CO2 [RHEA:19865]
